# Mismatch repair - Sphingomonas suaedae
KEGG pathway ssua03430
Organism: Sphingomonas suaedae (Prokaryotes > Bacteria > Alphaproteobacteria > Sphingomonas)
The steps and any description are KEGG's general ones. This genome's genes are matched to them by orthology.
Class: Genetic Information Processing > Replication and repair

DNA mismatch repair (MMR) is a highly conserved biological pathway that plays a key role in maintaining genomic stability. MMR corrects DNA mismatches generated during DNA replication, thereby preventing mutations from becoming permanent in dividing cells. MMR also suppresses homologous recombination and was recently shown to play a role in DNA damage signaling. Defects in MMR are associated with genome-wide instability, predisposition to certain types of cancer including HNPCC, resistance to certain chemotherapeutic agents, and abnormalities in meiosis and sterility in mammalian systems. The Escherichia coli MMR pathway has been extensively studied and is well characterized. In E. coli, the mismatch-activated MutS-MutL-ATP complex licenses MutH to incise the nearest unmethylated GATC sequence. UvrD and an exonuclease generate a gap. This gap is filled by pol III and DNA ligase. The GATC sites are then methylated by Dam. Several human MMR proteins have been identified based on their homology to E. coli MMR proteins. These include human homologs of MutS and MutL. Although E. coli MutS and MutL proteins are homodimers, human MutS and MutL homologs are heterodimers. The role of hemimethylated dGATC sites as a signal for strand discrimination is not conserved from E. coli to human. Human MMR is presumed to be nick-directed in vivo, and is thought to discriminate daughter and template strands using a strand-specific nick.

## Genes
  mutS (FPZ54_06370): DNA mismatch repair protein MutS [K03555]
  mutL (FPZ54_03980): DNA mismatch repair endonuclease MutL [K03572]
  FPZ54_03025: ATP-dependent helicase [K03657; EC 5.6.2.4]
  FPZ54_05285: AAA family ATPase [K03657; EC 5.6.2.4]
  FPZ54_11230: exodeoxyribonuclease VII large subunit [K03601; EC 3.1.11.6]
  FPZ54_08450: exodeoxyribonuclease VII small subunit [K03602; EC 3.1.11.6]
  FPZ54_17220: 3'-5' exonuclease [K10857; EC 3.1.11.-]
  recJ (FPZ54_16520): single-stranded-DNA-specific exonuclease RecJ [K07462; EC 3.1.-.-]
  ssb (FPZ54_15600): single-stranded DNA-binding protein [K03111]
  dnaE (FPZ54_05450): DNA polymerase III subunit alpha [K02337; EC 2.7.7.7]
  FPZ54_18285: DNA polymerase III subunit beta [K02338; EC 2.7.7.7]
  FPZ54_01365: DNA polymerase III subunit gamma/tau [K02343; EC 2.7.7.7]
  FPZ54_14505: DNA polymerase III subunit delta [K02340; EC 2.7.7.7]
  FPZ54_04595: AAA family ATPase [K02341; EC 2.7.7.7]
  dnaQ (FPZ54_14590): DNA polymerase III subunit epsilon [K02342; EC 2.7.7.7]
  FPZ54_18950: DNA polymerase III subunit chi [K02339; EC 2.7.7.7]
  ligA (FPZ54_06430): NAD-dependent DNA ligase LigA [K01972; EC 6.5.1.2]
